A KEGG organism pathway
Organism: Mucilaginibacter celer (Prokaryotes > Bacteria > Bacteroidota > Mucilaginibacter)
Derived from the reference map by orthology, which does not show that the pathway is active here.

Reaction sequence 1
1) 5-Phospho-alpha-D-ribose 1-diphosphate + L-Glutamine => 5-Phosphoribosylamine. 5-Phosphoribosylamine + Diphosphate + L-Glutamate <=> L-Glutamine + 5-Phospho-alpha-D-ribose 1-diphosphate + H2O (R01072, EC 2.4.2.14). Catalysed by amidophosphoribosyltransferase: HYN43_017670.
2) 5-Phosphoribosylamine => 5'-Phosphoribosylglycinamide. ATP + 5-Phosphoribosylamine + Glycine <=> ADP + Orthophosphate + 5'-Phosphoribosylglycinamide (R04144, EC 6.3.4.13). Catalysed by phosphoribosylamine---glycine ligase: purD (HYN43_019690).
3) 5'-Phosphoribosylglycinamide => 5'-Phosphoribosyl-N-formylglycinamide. 10-Formyltetrahydrofolate + 5'-Phosphoribosylglycinamide <=> Tetrahydrofolate + 5'-Phosphoribosyl-N-formylglycinamide (R04325, EC 2.1.2.2). Catalysed by phosphoribosylglycinamide formyltransferase 1: purN (HYN43_028655).
4) 5'-Phosphoribosyl-N-formylglycinamide => 2-(Formamido)-N1-(5'-phosphoribosyl)acetamidine. ATP + 5'-Phosphoribosyl-N-formylglycinamide + L-Glutamine + H2O <=> ADP + Orthophosphate + 2-(Formamido)-N1-(5'-phosphoribosyl)acetamidine + L-Glutamate (R04463, EC 6.3.5.3). Catalysed by phosphoribosylformylglycinamidine synthase subunit PurS: purS (HYN43_005150); phosphoribosylformylglycinamidine synthase subunit PurQ / glutaminase: purQ (HYN43_020295); phosphoribosylformylglycinamidine synthase subunit PurL: purL (HYN43_015545).
5) 2-(Formamido)-N1-(5'-phosphoribosyl)acetamidine => Aminoimidazole ribotide. ATP + 2-(Formamido)-N1-(5'-phosphoribosyl)acetamidine <=> ADP + Orthophosphate + Aminoimidazole ribotide (R04208, EC 6.3.3.1). Catalysed by phosphoribosylformylglycinamidine cyclo-ligase: HYN43_015650.
6) Aminoimidazole ribotide => 5-Carboxyamino-1-(5-phospho-D-ribosyl)imidazole. ATP + Aminoimidazole ribotide + HCO3- <=> ADP + Orthophosphate + 5-Carboxyamino-1-(5-phospho-D-ribosyl)imidazole (R07404, EC 6.3.4.18). Catalysed by 5-(carboxyamino)imidazole ribonucleotide synthase: HYN43_012460.
7) 5-Carboxyamino-1-(5-phospho-D-ribosyl)imidazole <=> 1-(5-Phospho-D-ribosyl)-5-amino-4-imidazolecarboxylate (R07405, EC 5.4.99.18). Catalysed by 5-(carboxyamino)imidazole ribonucleotide mutase: purE (HYN43_012470).
8) 1-(5-Phospho-D-ribosyl)-5-amino-4-imidazolecarboxylate <=> 1-(5'-Phosphoribosyl)-5-amino-4-(N-succinocarboxamide)-imidazole. ATP + 1-(5-Phospho-D-ribosyl)-5-amino-4-imidazolecarboxylate + L-Aspartate <=> ADP + Orthophosphate + 1-(5'-Phosphoribosyl)-5-amino-4-(N-succinocarboxamide)-imidazole (R04591, EC 6.3.2.6). Catalysed by phosphoribosylaminoimidazole-succinocarboxamide synthase: HYN43_010745.
9) 1-(5'-Phosphoribosyl)-5-amino-4-(N-succinocarboxamide)-imidazole <=> 1-(5'-Phosphoribosyl)-5-amino-4-imidazolecarboxamide. 1-(5'-Phosphoribosyl)-5-amino-4-(N-succinocarboxamide)-imidazole <=> Fumarate + 1-(5'-Phosphoribosyl)-5-amino-4-imidazolecarboxamide (R04559, EC 4.3.2.2). Catalysed by adenylosuccinate lyase: HYN43_010020.
10) 1-(5'-Phosphoribosyl)-5-amino-4-imidazolecarboxamide => 1-(5'-Phosphoribosyl)-5-formamido-4-imidazolecarboxamide. 10-Formyltetrahydrofolate + 1-(5'-Phosphoribosyl)-5-amino-4-imidazolecarboxamide <=> Tetrahydrofolate + 1-(5'-Phosphoribosyl)-5-formamido-4-imidazolecarboxamide (R04560, EC 2.1.2.3). Catalysed by phosphoribosylaminoimidazolecarboxamide formyltransferase / IMP cyclohydrolase: purH (HYN43_028645).
11) 1-(5'-Phosphoribosyl)-5-formamido-4-imidazolecarboxamide <=> IMP. IMP + H2O <=> 1-(5'-Phosphoribosyl)-5-formamido-4-imidazolecarboxamide (R01127, EC 3.5.4.10). Catalysed by phosphoribosylaminoimidazolecarboxamide formyltransferase / IMP cyclohydrolase: purH.

Reaction sequence 2
1) IMP => Xanthosine 5'-phosphate. IMP + NAD+ + H2O <=> Xanthosine 5'-phosphate + NADH + H+ (R01130, EC 1.1.1.205). Catalysed by IMP dehydrogenase: guaB (HYN43_006635).
2) Xanthosine 5'-phosphate => GMP. ATP + Xanthosine 5'-phosphate + Ammonia <=> AMP + Diphosphate + GMP (R01230, EC 6.3.5.2). Catalysed by GMP synthase (glutamine-hydrolysing): HYN43_001450. Alternatively: ATP + Xanthosine 5'-phosphate + L-Glutamine + H2O <=> AMP + Diphosphate + GMP + L-Glutamate (R01231, EC 6.3.5.2). Catalysed by GMP synthase (glutamine-hydrolysing): HYN43_001450.
3) GMP <=> GDP. ATP + GMP <=> ADP + GDP (R00332, EC 2.7.4.8). Catalysed by guanylate kinase: HYN43_025590.
4) GDP <=> GTP. ATP + GDP <=> ADP + GTP (R00330, EC 2.7.4.6). Catalysed by nucleoside-diphosphate kinase: HYN43_021215.

Reaction sequence 3
1) IMP => N6-(1,2-Dicarboxyethyl)-AMP. GTP + IMP + L-Aspartate <=> GDP + Orthophosphate + N6-(1,2-Dicarboxyethyl)-AMP (R01135, EC 6.3.4.4). Catalysed by adenylosuccinate synthase: HYN43_017575.
2) N6-(1,2-Dicarboxyethyl)-AMP => AMP. N6-(1,2-Dicarboxyethyl)-AMP <=> Fumarate + AMP (R01083, EC 4.3.2.2). Catalysed by adenylosuccinate lyase: HYN43_010020.
3) AMP <=> ADP. ATP + AMP <=> 2 ADP (R00127, EC 2.7.4.3). Catalysed by adenylate kinase: HYN43_018995.
4) ADP <=> ATP. ATP + NDP <=> ADP + Nucleoside triphosphate (R00331, EC 2.7.4.6). Catalysed by nucleoside-diphosphate kinase: HYN43_021215.

Reaction sequence 4
1) ADP => dADP. dADP + Thioredoxin disulfide + H2O <=> Thioredoxin + ADP (R02017, EC 1.17.4.1). Catalysed by ribonucleoside-diphosphate reductase alpha chain: HYN43_025610, HYN43_027205; ribonucleoside-diphosphate reductase beta chain: HYN43_027210.
2) dADP <=> dATP. ATP + dADP <=> ADP + dATP (R01137, EC 2.7.4.6). Catalysed by nucleoside-diphosphate kinase: HYN43_021215.
3) New starting compound: GDP => dGDP. dGDP + Thioredoxin disulfide + H2O <=> GDP + Thioredoxin (R02019, EC 1.17.4.1). Catalysed by ribonucleoside-diphosphate reductase alpha chain: HYN43_025610, HYN43_027205; ribonucleoside-diphosphate reductase beta chain: HYN43_027210.
4) dGDP <=> dGTP. ATP + dGDP <=> ADP + dGTP (R01857, EC 2.7.4.6). Catalysed by nucleoside-diphosphate kinase: HYN43_021215.
5) New starting compound: CDP => dCDP. dCDP + Thioredoxin disulfide + H2O <=> Thioredoxin + CDP (R02024, EC 1.17.4.1). Catalysed by ribonucleoside-diphosphate reductase alpha chain: HYN43_025610, HYN43_027205; ribonucleoside-diphosphate reductase beta chain: HYN43_027210.
6) dCDP => dCTP. ATP + dCDP <=> ADP + dCTP (R02326, EC 2.7.4.6). Catalysed by nucleoside-diphosphate kinase: HYN43_021215.
7) New starting compound: UDP => dUDP. dUDP + Thioredoxin disulfide + H2O <=> Thioredoxin + UDP (R02018, EC 1.17.4.1). Catalysed by ribonucleoside-diphosphate reductase alpha chain: HYN43_025610, HYN43_027205; ribonucleoside-diphosphate reductase beta chain: HYN43_027210.
8) dUDP => dUTP. ATP + dUDP <=> ADP + dUTP (R02331, EC 2.7.4.6). Catalysed by nucleoside-diphosphate kinase: HYN43_021215.

Reaction sequence 5 (genes listed for only part of it)
1) GMP => Guanosine. GMP + H2O <=> Guanosine + Orthophosphate (R01227, EC 3.1.3.5). Catalysed by 5'-nucleotidase: HYN43_009920; 5'/3'-nucleotidase: surE (HYN43_021905).
2) Guanosine <=> Guanine. Guanosine + Orthophosphate <=> Guanine + alpha-D-Ribose 1-phosphate (R02147, EC 2.4.2.1). Catalysed by purine-nucleoside phosphorylase: HYN43_028415; purine/pyrimidine-nucleoside phosphorylase: HYN43_013595.
3) Guanine => Xanthine. Guanine + H2O <=> Xanthine + Ammonia (R01676, EC 3.5.4.3). Catalysed by guanine deaminase: HYN43_018035.
4) Xanthine => Urate. Reaction R02103 or R02107. No gene is listed for this step.

Further reactions
* IMP => Inosine. IMP + H2O <=> Inosine + Orthophosphate (R01126, EC 3.1.3.5). Catalysed by 5'-nucleotidase: HYN43_009920; 5'/3'-nucleotidase: surE.
* AMP => Adenosine. AMP + H2O <=> Adenosine + Orthophosphate (R00183, EC 3.1.3.5). Catalysed by 5'-nucleotidase: HYN43_009920; 5'/3'-nucleotidase: surE.
* Inosine <=> Hypoxanthine. Inosine + Orthophosphate <=> Hypoxanthine + alpha-D-Ribose 1-phosphate (R01863, EC 2.4.2.1). Catalysed by purine-nucleoside phosphorylase: HYN43_028415; purine/pyrimidine-nucleoside phosphorylase: HYN43_013595.
* D-Ribose 5-phosphate => 5-Phospho-alpha-D-ribose 1-diphosphate. ATP + D-Ribose 5-phosphate <=> AMP + 5-Phospho-alpha-D-ribose 1-diphosphate (R01049, EC 2.7.6.1). Catalysed by ribose-phosphate pyrophosphokinase: prs (HYN43_004395), prs (HYN43_019340).
* 1-(5'-Phosphoribosyl)-5-amino-4-imidazolecarboxamide <=> 5-Amino-4-imidazolecarboxyamide. 1-(5'-Phosphoribosyl)-5-amino-4-imidazolecarboxamide + Diphosphate <=> 5-Amino-4-imidazolecarboxyamide + 5-Phospho-alpha-D-ribose 1-diphosphate (R04378, EC 2.4.2.7). Catalysed by adenine phosphoribosyltransferase: HYN43_018360.
* AMP => Adenine. AMP + H2O <=> Adenine + D-Ribose 5-phosphate (R00182, EC 3.2.2.4). Catalysed by AMP nucleosidase: HYN43_005400.
* Hypoxanthine => IMP. IMP + Diphosphate <=> Hypoxanthine + 5-Phospho-alpha-D-ribose 1-diphosphate (R01132, EC 2.4.2.8). Catalysed by hypoxanthine phosphoribosyltransferase: hpt (HYN43_023530).
* Adenine <=> Deoxyadenosine. Deoxyadenosine + Orthophosphate <=> Adenine + 2-Deoxy-D-ribose 1-phosphate (R02557, EC 2.4.2.1). Catalysed by purine-nucleoside phosphorylase: HYN43_028415.
* Deoxyadenosine => dAMP. ATP + Deoxyadenosine <=> ADP + dAMP (R02089, EC 2.7.1.76). Catalysed by deoxyadenosine/deoxycytidine kinase: HYN43_005225.
* dAMP <=> dADP. ATP + dAMP <=> ADP + dADP (R01547, EC 2.7.4.3). Catalysed by adenylate kinase: HYN43_018995.
* dAMP <=> Deoxyadenosine. dAMP + H2O <=> Deoxyadenosine + Orthophosphate (R02088, EC 3.1.3.5). Catalysed by 5'-nucleotidase: HYN43_009920; 5'/3'-nucleotidase: surE.
* Deoxyinosine <=> Hypoxanthine. Deoxyinosine + Orthophosphate <=> Hypoxanthine + 2-Deoxy-D-ribose 1-phosphate (R02748, EC 2.4.2.1). Catalysed by purine-nucleoside phosphorylase: HYN43_028415.
* AMP <=> Adenine. AMP + Diphosphate <=> Adenine + 5-Phospho-alpha-D-ribose 1-diphosphate (R00190, EC 2.4.2.7). Catalysed by adenine phosphoribosyltransferase: HYN43_018360.
* Adenosine <=> Adenine. Adenosine + Orthophosphate <=> Adenine + alpha-D-Ribose 1-phosphate (R01561, EC 2.4.2.1). Catalysed by purine-nucleoside phosphorylase: HYN43_028415; purine/pyrimidine-nucleoside phosphorylase: HYN43_013595.
* Xanthine => Xanthosine 5'-phosphate. Xanthosine 5'-phosphate + Diphosphate <=> Xanthine + 5-Phospho-alpha-D-ribose 1-diphosphate (R02142, EC 2.4.2.8). Catalysed by hypoxanthine phosphoribosyltransferase: hpt.
* Xanthosine 5'-phosphate => Xanthosine. Xanthosine 5'-phosphate + H2O <=> Xanthosine + Orthophosphate (R02719, EC 3.1.3.5). Catalysed by 5'-nucleotidase: HYN43_009920; 5'/3'-nucleotidase: surE.
* Xanthosine <=> Xanthine. Xanthosine + Orthophosphate <=> Xanthine + alpha-D-Ribose 1-phosphate (R02297, EC 2.4.2.1). Catalysed by purine-nucleoside phosphorylase: HYN43_028415; purine/pyrimidine-nucleoside phosphorylase: HYN43_013595.
* ATP => 3',5'-Cyclic AMP. ATP <=> 3',5'-Cyclic AMP + Diphosphate (R00089, EC 4.6.1.1). Catalysed by adenylate cyclase: HYN43_010275, HYN43_006020, HYN43_013645.
* 3',5'-Cyclic AMP => AMP. 3',5'-Cyclic AMP + H2O <=> AMP (R00191, EC 3.1.4.53). Catalysed by 3',5'-cyclic-AMP phosphodiesterase: HYN43_027960, HYN43_015230, HYN43_013215.
* Guanine => GMP. GMP + Diphosphate <=> Guanine + 5-Phospho-alpha-D-ribose 1-diphosphate (R01229, EC 2.4.2.8). Catalysed by hypoxanthine phosphoribosyltransferase: hpt.
* dGTP => dGMP. dGTP + H2O <=> dGMP + Diphosphate (R01855, EC 3.6.1.-). Catalysed by XTP/dITP diphosphohydrolase: HYN43_026725.
* dGMP <=> Deoxyguanosine. dGMP + H2O <=> Deoxyguanosine + Orthophosphate (R01968, EC 3.1.3.5). Catalysed by 5'-nucleotidase: HYN43_009920; 5'/3'-nucleotidase: surE.
* dGMP <=> dGDP. ATP + dGMP <=> ADP + dGDP (R02090, EC 2.7.4.8). Catalysed by guanylate kinase: HYN43_025590.
* N6-Succino-2-amino-2'-deoxyadenylate => dZMP. N6-Succino-2-amino-2'-deoxyadenylate <=> dZMP + Fumarate (R12851, EC 4.3.2.2). Catalysed by adenylosuccinate lyase: HYN43_010020.
* dZMP => dZDP. dZMP + ATP <=> dZDP + ADP (R12852, EC 2.7.4.8). Catalysed by guanylate kinase: HYN43_025590.
* dZDP => dZTP. dZDP + ATP <=> dZTP + ADP (R12853, EC 2.7.4.6). Catalysed by nucleoside-diphosphate kinase: HYN43_021215.
* Deoxyguanosine <=> Guanine. Deoxyguanosine + Orthophosphate <=> Guanine + 2-Deoxy-D-ribose 1-phosphate (R01969, EC 2.4.2.1). Catalysed by purine-nucleoside phosphorylase: HYN43_028415.
* dGTP => Deoxyguanosine. dGTP + H2O <=> Deoxyguanosine + Triphosphate (R01856, EC 3.1.5.1). Catalysed by dGTPase: HYN43_009860.
* GTP => Guanosine 3'-diphosphate 5'-triphosphate. ATP + GTP <=> AMP + Guanosine 3'-diphosphate 5'-triphosphate (R00429, EC 2.7.6.5). Catalysed by GTP diphosphokinase / guanosine-3',5'-bis(diphosphate) 3'-diphosphatase: HYN43_017555.
* Guanosine 3'-diphosphate 5'-triphosphate <=> Guanosine 3',5'-bis(diphosphate). Guanosine 3'-diphosphate 5'-triphosphate + H2O <=> Guanosine 3',5'-bis(diphosphate) + Orthophosphate (R03409, EC 3.6.1.11, 3.6.1.40). Catalysed by exopolyphosphatase / guanosine-5'-triphosphate,3'-diphosphate pyrophosphatase: HYN43_009295, HYN43_013870.
* Guanosine 3',5'-bis(diphosphate) <=> GDP. Guanosine 3',5'-bis(diphosphate) + H2O <=> GDP + Diphosphate (R00336, EC 3.1.7.2). Catalysed by GTP diphosphokinase / guanosine-3',5'-bis(diphosphate) 3'-diphosphatase: HYN43_017555.
* GTP => 3',5'-Cyclic GMP. GTP <=> 3',5'-Cyclic GMP + Diphosphate (R00434, EC 4.6.1.1). Catalysed by adenylate cyclase: HYN43_010275, HYN43_006020, HYN43_013645.
* IDP <=> ITP. ATP + IDP <=> ADP + ITP (R00722, EC 2.7.4.6). Catalysed by nucleoside-diphosphate kinase: HYN43_021215.
* ITP => IMP. ITP + H2O <=> IMP + Diphosphate (R00720, EC 3.6.1.66). Catalysed by XTP/dITP diphosphohydrolase: HYN43_026725.
* ADP-ribose => D-Ribose 5-phosphate. ADP-ribose + H2O <=> AMP + D-Ribose 5-phosphate (R01054, EC 3.6.1.13, 3.6.1.-). Catalysed by ADP-ribose diphosphatase: HYN43_000035, HYN43_000925.
* alpha-D-Ribose 1-phosphate <=> D-Ribose 5-phosphate (R01057, EC 5.4.2.2). Catalysed by phosphoglucomutase: HYN43_010435.
* XTP => Xanthosine 5'-phosphate. XTP + H2O <=> Xanthosine 5'-phosphate + Diphosphate (R02720, EC 3.6.1.66). Catalysed by XTP/dITP diphosphohydrolase: HYN43_026725.
* dIDP <=> dITP. ATP + dIDP <=> ADP + dITP (R03530, EC 2.7.4.6). Catalysed by nucleoside-diphosphate kinase: HYN43_021215.
* dITP => 2'-Deoxyinosine 5'-phosphate. dITP + H2O <=> 2'-Deoxyinosine 5'-phosphate + Diphosphate (R03531, EC 3.6.1.66). Catalysed by XTP/dITP diphosphohydrolase: HYN43_026725.
* 3'-AMP => Adenosine. 3'-AMP + H2O <=> Adenosine + Orthophosphate (R01562, EC 3.1.3.6). Catalysed by 5'/3'-nucleotidase: surE.
* Guanosine 3'-phosphate => Guanosine. Guanosine 3'-phosphate + H2O <=> Guanosine + Orthophosphate (R02148, EC 3.1.3.6). Catalysed by 5'/3'-nucleotidase: surE.
* Sulfate => Adenylyl sulfate. ATP + Sulfate <=> Diphosphate + Adenylyl sulfate (R00529, EC 2.7.7.4). Catalysed by sulfate adenylyltransferase subunit 1: cysN (HYN43_018095); sulfate adenylyltransferase subunit 2: cysD (HYN43_018090).
* Adenylyl sulfate => 3'-Phosphoadenylyl sulfate. ATP + Adenylyl sulfate <=> ADP + 3'-Phosphoadenylyl sulfate (R00509, EC 2.7.1.25). Catalysed by adenylylsulfate kinase: HYN43_021640, cysC (HYN43_017380).

The pathway described above: Purine metabolism - Mucilaginibacter celer
KEGG pathway muh00230
Class: Metabolism > Nucleotide metabolism

Modules complete in this genome
* De novo purine biosynthesis, PRPP + glutamine => IMP (M00048)
* Adenine ribonucleotide biosynthesis, IMP => ADP,ATP (M00049)
* Guanine ribonucleotide biosynthesis, IMP => GDP,GTP (M00050)
* Deoxyribonucleotide biosynthesis, ADP/GDP/CDP/UDP => dATP/dGTP/dCTP/dUTP (M00053)
* PRPP biosynthesis, ribose-5P => PRPP (M00005)
